RNA polymerase - Mustela lutreola (European mink)
KEGG pathway mlk03020
Organism: Mustela lutreola (European mink) (Eukaryotes > Animals > Mammals > Carnivora)
Projected from a reference pathway through KEGG orthologs, so not all of it need apply to this organism.
Class: Genetic Information Processing > Transcription

Genes
* POLR2B (131823726): DNA-directed RNA polymerase II subunit RPB2 [K03010; EC 2.7.7.6]
* POLR2A (131816293): DNA-directed RNA polymerase II subunit RPB1 [K03006; EC 2.7.7.6]
* POLR2C (131818917): DNA-directed RNA polymerase II subunit RPB3 [K03011]
* POLR2J (131819178): DNA-directed RNA polymerase II subunit RPB11-a [K03008]
* POLR2D (131826877): DNA-directed RNA polymerase II subunit RPB4 isoform X1 [K03012]
* POLR2G (131814132): DNA-directed RNA polymerase II subunit RPB7 [K03015]
* POLR2I (131817795): DNA-directed RNA polymerase II subunit RPB9 [K03017]
* POLR2M (131835859): protein GRINL1A [K21987]
* POLR3B (131839375): DNA-directed RNA polymerase III subunit RPC2 [K03021; EC 2.7.7.6]
* POLR3A (131828784): DNA-directed RNA polymerase III subunit RPC1 [K03018; EC 2.7.7.6]
* POLR1C (131834015): DNA-directed RNA polymerases I and III subunit RPAC1 isoform X1 [K03027]
* POLR3C (131810580): DNA-directed RNA polymerase III subunit RPC3 isoform X1 [K03023]
* POLR3D (131834195): DNA-directed RNA polymerase III subunit RPC4 [K03026]
* POLR3E (131819331): DNA-directed RNA polymerase III subunit RPC5 isoform X1 [K14721]
* POLR3F (131808160): DNA-directed RNA polymerase III subunit RPC6 isoform X1 [K03025]
* POLR3GL (131809576): DNA-directed RNA polymerase III subunit RPC7-like [K03024]
* POLR3G (131832448): DNA-directed RNA polymerase III subunit RPC7 isoform X1 [K03024]
* POLR3H (131839533): DNA-directed RNA polymerase III subunit RPC8 isoform X1 [K03022]
* CRCP (131819860): DNA-directed RNA polymerase III subunit RPC9 isoform X1 [K25304]
* POLR3K (131819790): DNA-directed RNA polymerase III subunit RPC10 [K03019]
* POLR1B (131840434): DNA-directed RNA polymerase I subunit RPA2 [K03002; EC 2.7.7.6]
* POLR1A (131840399): DNA-directed RNA polymerase I subunit RPA1 [K02999; EC 2.7.7.6]
* POLR1H (131834852): DNA-directed RNA polymerase I subunit RPA12 [K03000]
* POLR1G (131818753): DNA-directed RNA polymerase I subunit RPA34 [K25436]
* POLR1F (131829478): DNA-directed RNA polymerase I subunit RPA43 isoform X1 [K03004]
* POLR1E (131812578): DNA-directed RNA polymerase I subunit RPA49 [K03005]
* POLR2E (131823182): DNA-directed RNA polymerases I, II, and III subunit RPABC1 [K03013]
* 131825540: DNA-directed RNA polymerases I, II, and III subunit RPABC1-like [K03013]
* POLR2F (131839465): DNA-directed RNA polymerases I, II, and III subunit RPABC2 [K03014]
* POLR2H (131824785): DNA-directed RNA polymerases I, II, and III subunit RPABC3 [K03016]
* POLR2K (131826551): DNA-directed RNA polymerases I, II, and III subunit RPABC4 [K03009]
* 131823510: LOW QUALITY PROTEIN: DNA-directed RNA polymerases I, II, and III subunit RPABC4-like [K03009]
* POLR2L (131818106): DNA-directed RNA polymerases I, II, and III subunit RPABC5 [K03007]
